Organism: Pseudescherichia vulneris NBRC 102420. Proteins placed by automatic annotation (unreviewed entries).

Sub-pathway: phenylpyruvate from prephenate
Step 1 of 1: prephenate dehydratase (EC 4.2.1.51); chorismate mutase (EC 5.4.99.5). Genes: pheA (EV102420_01_00060, A0A090UV29)
  prephenate + H(+) = 3-phenylpyruvate + CO2 + H2O [RHEA:21648]
  chorismate = prephenate [RHEA:13897]

Pathway: L-phenylalanine biosynthesis (amino-acid biosynthesis) in Pseudescherichia vulneris NBRC 102420.
